MapMan bin: Lipid metabolism > glycerolipid biosynthesis > diacylglycerol
Species: Salvia bowleyana
Database: MapMan bin assignment (PLAZA 5.0)
Identifier: 5.2.2
Parent bin: Lipid metabolism > glycerolipid biosynthesis
Child terms with annotated genes: Lipid metabolism > glycerolipid biosynthesis > diacylglycerol > phosphatidate phosphatase (LPP-alpha) (6); Lipid metabolism > glycerolipid biosynthesis > diacylglycerol > phosphatidate phosphatase (LPP-beta) (1); Lipid metabolism > glycerolipid biosynthesis > diacylglycerol > phosphatidate phosphatase (LPP-gamma) (2); Lipid metabolism > glycerolipid biosynthesis > diacylglycerol > phosphatidate phosphatase (LPP-epsilon) (4)

Lipid metabolism > glycerolipid biosynthesis > diacylglycerol > phosphatidate phosphatase (LPP-alpha) (6):
- SalBow1G0327
- SalBow5G2550
- SalBow5G2810
- SalBow8G0644
- SalBow8G1967
- SalBow8G4098

Lipid metabolism > glycerolipid biosynthesis > diacylglycerol > phosphatidate phosphatase (LPP-beta) (1):
SalBow1G3910

Lipid metabolism > glycerolipid biosynthesis > diacylglycerol > phosphatidate phosphatase (LPP-gamma) (2):
- SalBow3G3282
- SalBow3G3389

Lipid metabolism > glycerolipid biosynthesis > diacylglycerol > phosphatidate phosphatase (LPP-epsilon) (4):
SalBow1G7918, SalBow8G4131, SalBow8G0597, SalBow1G7215
